Pantothenate and CoA biosynthesis - Chloracidobacterium validum
KEGG pathway cvl00770
Organism: Chloracidobacterium validum (Prokaryotes > Bacteria > Acidobacteriota > Chloracidobacterium)
Projected from a reference pathway through KEGG orthologs, so not all of it need apply to this organism.
Class: Metabolism > Metabolism of cofactors and vitamins

Pantothenate biosynthesis, valine/L-aspartate => pantothenate (module M00119, complete in this genome):
Step 1: L-Valine <=> 3-Methyl-2-oxobutanoic acid. L-Valine + 2-Oxoglutarate <=> 3-Methyl-2-oxobutanoic acid + L-Glutamate (R01214, EC 2.6.1.42). Catalysed by branched-chain amino acid aminotransferase: J8C06_02435, J8C06_09740.
Step 2: 3-Methyl-2-oxobutanoic acid => 2-Dehydropantoate. 5,10-Methylenetetrahydrofolate + 3-Methyl-2-oxobutanoic acid + H2O <=> Tetrahydrofolate + 2-Dehydropantoate (R01226, EC 2.1.2.11). Catalysed by 3-methyl-2-oxobutanoate hydroxymethyltransferase: panB (J8C06_00280).
Step 3: 2-Dehydropantoate <=> (R)-Pantoate. (R)-Pantoate + NADP+ <=> 2-Dehydropantoate + NADPH + H+ (R02472, EC 1.1.1.169). Catalysed by 2-dehydropantoate 2-reductase: J8C06_08610.
Step 4: New starting compound: L-Aspartate => beta-Alanine. L-Aspartate <=> beta-Alanine + CO2 (R00489, EC 4.1.1.11). Catalysed by aspartate 1-decarboxylase: J8C06_00900.
Step 5: (R)-Pantoate + beta-Alanine => Pantothenate. ATP + (R)-Pantoate + beta-Alanine <=> AMP + Diphosphate + Pantothenate (R02473, EC 6.3.2.1). Catalysed by pantoate--beta-alanine ligase: J8C06_00910, J8C06_08590.

Coenzyme A biosynthesis, pantothenate => CoA (module M00120, complete in this genome):
Step 1: Pantothenate => D-4'-Phosphopantothenate. ATP + Pantothenate <=> ADP + D-4'-Phosphopantothenate (R03018, EC 2.7.1.33). Catalysed by type III pantothenate kinase: J8C06_09780.
Step 2: D-4'-Phosphopantothenate => (R)-4'-Phosphopantothenoyl-L-cysteine. CTP + D-4'-Phosphopantothenate + L-Cysteine <=> CMP + Diphosphate + (R)-4'-Phosphopantothenoyl-L-cysteine (R04231, EC 6.3.2.5). Catalysed by phosphopantothenoylcysteine decarboxylase / phosphopantothenate---cysteine ligase: coaBC (J8C06_05555).
Step 3: (R)-4'-Phosphopantothenoyl-L-cysteine => Pantetheine 4'-phosphate. (R)-4'-Phosphopantothenoyl-L-cysteine <=> Pantetheine 4'-phosphate + CO2 (R03269, EC 4.1.1.36). Catalysed by phosphopantothenoylcysteine decarboxylase / phosphopantothenate---cysteine ligase: coaBC.
Step 4: Pantetheine 4'-phosphate <=> Dephospho-CoA. ATP + Pantetheine 4'-phosphate <=> Diphosphate + Dephospho-CoA (R03035, EC 2.7.7.3). Catalysed by pantetheine-phosphate adenylyltransferase: coaD (J8C06_03680).
Step 5: Dephospho-CoA => CoA. ATP + Dephospho-CoA <=> ADP + CoA (R00130, EC 2.7.1.24). Catalysed by dephospho-CoA kinase: J8C06_14855.

Further reactions:
  3-Aminopropanal => beta-Alanine. 3-Aminopropanal + NAD+ + H2O <=> beta-Alanine + NADH + H+ (R00904, EC 1.2.1.3). Catalysed by aldehyde dehydrogenase (NAD+): J8C06_12885.
  Pantetheine 4'-phosphate <=> Dephospho-CoA. Dephospho-CoA + H2O <=> Pantetheine 4'-phosphate + AMP (R03036, EC 3.6.1.9). Catalysed by nucleoside triphosphate diphosphatase: mazG (J8C06_06775).
  CoA + Apo-[acyl-carrier protein] => Acyl-carrier protein + Adenosine 3',5'-bisphosphate. CoA + Apo-[acyl-carrier protein] <=> Adenosine 3',5'-bisphosphate + Acyl-carrier protein (R01625, EC 2.7.8.-). Catalysed by 4'-phosphopantetheinyl transferase: J8C06_04535.
  Pyruvate => (S)-2-Acetolactate. (S)-2-Acetolactate + CO2 <=> 2 Pyruvate (R00226, EC 2.2.1.6). Catalysed by acetolactate synthase I/II/III large subunit: J8C06_11405.
  Pantetheine => Pantetheine 4'-phosphate. ATP + Pantetheine <=> ADP + Pantetheine 4'-phosphate (R02971, EC 2.7.1.33). Catalysed by type III pantothenate kinase: J8C06_09780.
  N-((R)-Pantothenoyl)-L-cysteine => (R)-4'-Phosphopantothenoyl-L-cysteine. ATP + N-((R)-Pantothenoyl)-L-cysteine <=> ADP + (R)-4'-Phosphopantothenoyl-L-cysteine (R04391, EC 2.7.1.33). Catalysed by type III pantothenate kinase: J8C06_09780.

Modules complete in this genome:
  Pantothenate biosynthesis, valine/L-aspartate => pantothenate (M00119)
  Coenzyme A biosynthesis, pantothenate => CoA (M00120)
